4-amino-4-deoxy-alpha-L-arabinose undecaprenyl phosphate biosynthesis in Photorhabdus temperata J3

Class: Glycolipid biosynthesis. Proteins placed by automatic annotation (unreviewed entries).

Sub-pathway: 4-amino-4-deoxy-alpha-L-arabinose undecaprenyl phosphate from UDP-4-deoxy-4-formamido-beta-L-arabinose and undecaprenyl phosphate
Step 1 of 2: undecaprenyl-phosphate 4-deoxy-4-formamido-L-arabinose transferase (EC 2.4.2.53). Genes: arnC (O185_05630, U7R1D3)
  UDP-4-deoxy-4-formamido-beta-L-arabinose + di-trans,octa-cis-undecaprenyl phosphate = 4-deoxy-4-formamido-alpha-L-arabinopyranosyl di-trans,octa-cis-undecaprenyl phosphate + UDP [RHEA:27722]
Step 2 of 2: 4-deoxy-4-formamido-L-arabinose-phosphoundecaprenol deformylase (EC 3.5.1.n3). Genes: arnD (O185_05620, U7R434)
  4-deoxy-4-formamido-alpha-L-arabinopyranosyl di-trans,octa-cis-undecaprenyl phosphate + H2O = 4-amino-4-deoxy-alpha-L-arabinopyranosyl di-trans,octa-cis-undecaprenyl phosphate + formate [RHEA:27734]
